Chromatin organisation > histone chaperone activities > FACT histone chaperone complex > component SPT16
Oryza sativa Kitaake, MapMan bin assignment (PLAZA 5.0)

Identifier: 12.2.2.1
Parent bin: Chromatin organisation > histone chaperone activities > FACT histone chaperone complex

Genes assigned to this bin (3):
- OsKitaake04g077200
- OsKitaake08g146900
- OsKitaake12g117400
